One subsystem of EMBL GEMs Prevotella ihumii Marseille P3385, a genome-scale metabolic model of Prevotella ihumii Marseille P3385: 3 reactions and 2 genes.
The model file names no subsystems; reactions are grouped by the subsystem or pathway that their identifiers have in BiGG, VMH, KEGG or MetaCyc, so a group may be only a fragment of its pathway.

1. Butyrate kinase, EC 2.7.2.7
   ATP + Butyrate (n-C4:0) => ADP + Butanoyl phosphate  (cytosol)
   Genes: WP_077197010.1

2. Phosphate butyryltransferase, EC 2.3.1.19
   Butanoyl-CoA + Phosphate <=> CoA + Butanoyl phosphate  (cytosol)
   Genes: WP_077197009.1

3. HCO3 equilibration reaction, EC 4.2.1.1
   CO2 + H2O <=> H+ + Bicarbonate  (cytosol)
   Genes: none (spontaneous)

Subsystem: Butanoate metabolism